MapMan bin: Coenzyme metabolism > lipoic acid biosynthesis > lipoyltransferase
Species: Triticum aestivum
Database: MapMan bin assignment (PLAZA 5.0)
Identifier: 7.15.2
Parent bin: Coenzyme metabolism > lipoic acid biosynthesis

Genes assigned to this bin (8):
LOC123069013 LOC123102350 LOC123119533 TraesCS3D03G0254300 TraesCS4A03G0271100 TraesCS4B03G0496900 TraesCS4D03G0441700 TraesCS5B03G0171500
